EMBL GEMs Pseudarthrobacter phenanthrenivorans Sphe3, a genome-scale metabolic model of Pseudarthrobacter phenanthrenivorans Sphe3: subsystems with one or two reactions
The model file names no subsystems; reactions are grouped by the subsystem or pathway that their identifiers have in BiGG, VMH, KEGG or MetaCyc, so a group may be only a fragment of its pathway.

Benzoate degradation
1. 3-oxoadipyl-CoA thiolase (3OXCOAT), EC 2.3.1.174
   CoA + 3-Oxoadipyl-CoA → Acetyl-CoA + Succinyl-CoA  (cytosol)
   Genes: WP_013602188.1

Urea cycle and metabolism of amino groups
1. 4-Aminobutyraldehyde:NAD+ oxidoreductase (4ABUTD), EC 1.2.1.3
   4-Aminobutanal + H2O + NADP+ → 4-Aminobutanoate + 2 H+ + NADPH  (cytosol)
   Genes: WP_013601923.1

Aminosugars metabolism
1. Phosphoacetylglucosamine mutase (ACGAMPM), EC 5.4.2.3
   N-Acetyl-D-glucosamine 6-phosphate ⇌ N-Acetyl-D-glucosamine 1-phosphate  (cytosol)
   Genes: WP_041652202.1

Propanoate metabolism
1. Acetyl-CoA synthase (propionate) (ACS2), EC 6.2.1.17
   ATP + CoA + Propionate (n-C3:0) → AMP + Propanoyl-CoA + Diphosphate  (cytosol)
   Genes: WP_013599235.1 or WP_013600613.1 or WP_013602294.1
2. (S)-Methylmalonate semialdehyde:NAD+ oxidoreductase (CoA-propanoylating) (MMTSAO), EC 1.2.1.27
   CoA + NAD+ + (S)-Methylmalonate semialdehyde → CO2 + NADH + Propanoyl-CoA  (cytosol)
   Genes: WP_013599997.1

Nucleotides
1. Adenylate kinase (d form) (ADKd)
   DAMP + DATP ⇌ 2 DADP  (cytosol)
   Genes: WP_041652211.1
2. Sulfate adenylyltransferase (SADT), EC 2.7.7.4
   ATP + H+ + Sulfate → Adenosine 5'-phosphosulfate + Diphosphate  (cytosol)
   Genes: WP_013601947.1 and WP_013601948.1

Thiamine metabolism
1. 4 amino 5 hydroxymethyl 2 methylpyrimidine synthetase (AHMMPS)
   5-amino-1-(5-phospho-D-ribosyl)imidazole + 2 H+ → 4-Amino-5-hydroxymethyl-2-methylpyrimidine + Glycolaldehyde + Phosphate  (cytosol)
   Genes: WP_013601404.1

Coenzymes and prosthetic groups
1. 4 amino 5 hydroxymethyl 2 methylpyrimidine synthetase (AHMMPS_1)
   5-amino-1-(5-phospho-D-ribosyl)imidazole + H2O → 4-Amino-5-hydroxymethyl-2-methylpyrimidine + Glycolaldehyde + 0.5 O2 + Phosphate  (cytosol)
   Genes: WP_013601404.1

IMP Biosynthesis
1. Phosphoribosylaminoimidazole carboxylase (AIRCr), EC 4.1.1.21
   5-amino-1-(5-phospho-D-ribosyl)imidazole + CO2 ⇌ 5-amino-1-(5-phospho-D-ribosyl)imidazole-4-carboxylate + H+  (cytosol)
   Genes: (WP_013599873.1 and WP_013600336.1) or (WP_013600335.1 and WP_013600336.1)

Purine metabolism
1. Allantoin transport in via proton symport (ALLTNt2r)
   Allantoin [extracellular space] + H+ [extracellular space] ⇌ Allantoin [cytosol] + H+ [cytosol]
   Genes: WP_013602327.1
2. Nucleoside diphosphate kinase  ATPIDP (NDPK9), EC 2.7.4.6
   ATP + IDP → ADP + ITP  (cytosol)
   Genes: WP_013601328.1

Ubiquinone Biosynthesis
1. S-adenosylmethione:2-demthylmenaquinone methyltransferase (menaquinone 8) (AMMQT8)
   2-Demethylmenaquinone 8 + S-Adenosyl-L-methionine + H+ → S-Adenosyl-L-homocysteine + Menaquinol 8  (cytosol)
   Genes: WP_013601957.1

Starch metabolism
1. Amylose hydrolysis by alpha-1,4-amylase (AMYLe)
   199 H2O + Amylose (n=300 repeat units, alpha-1,4-glc) → 100 D-Glucose + 100 Maltose  (extracellular space)
   Genes: WP_013599918.1

ATP-driven transport
1. L-arginine transport via ABC system (ARGabc), EC 3.6.3.21
   ATP [cytosol] + H2O [cytosol] + L-Arginine [extracellular space] → ADP [cytosol] + L-Arginine [cytosol] + H+ [cytosol] + Phosphate [cytosol]
   Genes: WP_013601655.1 and WP_013601959.1 and WP_013601961.1

Glycine, serine and threonine metabolism
1. Betaine-aldehyde dehydrogenase (BETALDHx), EC 1.2.1.8
   Betaine aldehyde + H2O + NAD+ → Glycine betaine + 2 H+ + NADH  (cytosol)
   Genes: WP_013599361.1 or WP_013599494.1 or WP_013602981.1
2. Glycine-cleavage complex (GCCa), EC 1.4.4.2
   Glycine + H+ + Lipoylprotein → CO2 + S Aminomethyldihydrolipoylprotein  (cytosol)
   Genes: WP_013602418.1

Alternate Carbon and Nitrogen source, Amines and Polyamines Metabolism
1. Betaine-aldehyde dehydrogenase (BETALDHy), EC 1.2.1.8
   Betaine aldehyde + H2O + NADP+ → Glycine betaine + 2 H+ + NADPH  (cytosol)
   Genes: WP_013599494.1 or WP_013602981.1

Butanoate metabolism
1. R R  butanediol dehydrogenase (BTDD_RR), EC 1.1.1.4
   NAD+ + R R 2 3 Butanediol ⇌ H+ + NADH + R Acetoin  (cytosol)
   Genes: WP_013600160.1
2. HCO3 equilibration reaction (HCO3E), EC 4.2.1.1
   CO2 + H2O ⇌ H+ + Bicarbonate  (cytosol)
   Genes: WP_013600329.1 (can also be spontaneous)

Other Amino Acid Metabolism
1. Choline dehydrogenase (CHOLD), EC 1.1.1.1
   Choline + NAD+ → Betaine aldehyde + H+ + NADH  (cytosol)
   Genes: WP_013599360.1

Secondary transporters
1. 2-dehydro-3-deoxy-D-gluconate transport via proton symport, reversible (DDGLCNt2r)
   2-Dehydro-3-deoxy-D-gluconate [extracellular space] + H+ [extracellular space] ⇌ 2-Dehydro-3-deoxy-D-gluconate [cytosol] + H+ [cytosol]
2. D sorbitol transport in via proton symport (SBTt2)
   H+ [extracellular space] + D-Sorbitol [extracellular space] → H+ [cytosol] + D-Sorbitol [cytosol]
   Genes: WP_013599837.1

UTP/CTP de novo Synthesis
1. DHORD3, EC 1.3.3.1
   (S)-Dihydroorotate + Menaquinone 6 ⇌ Orotate + Menaquinol 6  (cytosol)
   Genes: WP_013601032.1

Riboflavin metabolism
1. GTP cyclohydrolase II (GTPCII)
   GTP + 3 H2O → Formate + 2 H+ + Diphosphate + 2 5 Diamino 6 hydroxy 4 5 phosphoribosylamino pyrimidine  (cytosol)
   Genes: WP_013599398.1 or WP_013600751.1 or WP_085930079.1
2. Diaminohydroxyphosphoribosylaminopyrimidine deaminase (DHPPDA)
   H+ + H2O + 2 5 Diamino 6 hydroxy 4 5 phosphoribosylamino pyrimidine → 5-Amino-6-(5'-phosphoribosylamino)uracil + Ammonium  (cytosol)
   Genes: WP_081459830.1

Valine, leucine and isoleucine degradation
1. 3-hydroxyacyl-CoA dehydratase (3-hydroxyisobutyryl-CoA) (mitochondria) (ECOAH12), EC 4.2.1.17
   H2O + 2-Methylprop-2-enoyl-CoA → (S)-3-Hydroxyisobutyryl-CoA  (cytosol)

Methane metabolism
1. Formate dehydrogenase (FDH), EC 1.2.1.2
   Formate + NAD+ → CO2 + NADH  (cytosol)
   Genes: WP_013599392.1 and WP_013599974.1

Wood Ljungadhl Pathway
1. Formate Dehydrogenase(Ferredoxin dependent) (FDH7)
   CO2 + H+ + Ferredoxin (reduced form 4:2) → Formate + Ferredoxin (oxidized form 4:2)  (cytosol)
   Genes: WP_013599201.1

Photosynthesis
1. Ferredoxin---NADP+ reductase (FNOR), EC 1.18.1.2
   H+ + NADP+ + 2 Reduced ferredoxin ⇌ NADPH + 2 Oxidized ferredoxin  (cytosol)
2. Mehler reaction (MEHLER), EC 1.6.3.2
   H+ + NADPH + 0.5 O2 → H2O + NADP+  (cytosol)
   Genes: WP_013602864.1

One carbon pool by folate
1. Glycine cleavage complex (GCCb), EC 2.1.2.10
   5,6,7,8-Tetrahydrofolate + S Aminomethyldihydrolipoylprotein → 5,10-Methylenetetrahydrofolate + Ammonium + Dihydrolipolprotein  (cytosol)
   Genes: WP_013602417.1

Glucan Metabolism
1. Glucan hydrolysis by beta-1,4- and beta-1,3 glucosidase (GLS)
   3 H2O + Beta-1,3/1,4-glucan (Barley, n=4, Glc beta1->3,4 Glc) → 4 D-Glucose  (cytosol)
   Genes: WP_013602023.1 or WP_013602673.1
2. Glucan hydrolysis by beta-1,4- and beta-1,3 glucosidase (GLS2)
   5 H2O + Beta-1,3/1,4-glucan (Barley, n=6, Glc beta1->3,4 Glc) → 6 D-Glucose  (cytosol)
   Genes: WP_013602023.1 or WP_013602673.1

Glyoxylate Metabolism
1. Glyoxalate carboligase (GLXCL), EC 4.1.1.47
   2 Glyoxylate + H+ → 2-Hydroxy-3-oxopropanoate + CO2  (cytosol)
   Genes: WP_013602563.1
2. Glycerate kinase (GLYCK), EC 2.7.1.31
   ATP + (R)-Glycerate → 3-Phospho-D-glycerate + ADP + H+  (cytosol)
   Genes: WP_013599274.1 or WP_013599412.1 or WP_013602564.1

Glyoxylate and dicarboxylate metabolism
1. Glycolate oxidase (GLYCTO1), EC 1.1.3.15
   Glycolate + O2 → Glyoxylate + Hydrogen peroxide  (cytosol)
   Genes: WP_013602079.1
2. Glyoxylate oxidase (GLXO1)
   Glyoxylate + H2O + NAD+ → 2 H+ + NADH + Oxalate  (cytosol)
   Genes: WP_013600850.1 or WP_013601923.1

Glycogen Metabolism
1. Glycogen hydrolysis by samylases (GLYCOe)
   1124 H2O + Glycogen (n=1500 repeat units) (glc alpha 1,4/6 glc) → 750 D-Glucose + 375 Maltose  (extracellular space)
   Genes: WP_013599918.1

Glutathione metabolism
1. Glutathione peridoxase (GTHPi), EC 1.11.1.9
   2 Reduced glutathione + Hydrogen peroxide → Oxidized glutathione + 2 H2O  (cytosol)
   Genes: WP_013599740.1

ICIT transport
1. Isocitrate transport inout via proton symport (ICITt2)
   H+ [extracellular space] + Isocitrate [extracellular space] ⇌ H+ [cytosol] + Isocitrate [cytosol]
   Genes: WP_013600428.1

Channel-type facilitator
1. Potassium transport out via proton antiport (Kt3r)
   Potassium [cytosol] + H+ [extracellular space] → H+ [cytosol] + Potassium [extracellular space]
   Genes: WP_013602703.1 or WP_013602704.1 or WP_013602705.1 or WP_013602709.1
2. Nitrite transport, extracellular (NARK)
   Nitrite [cytosol] → Nitrite [extracellular space]
   Genes: WP_013600394.1

Laminarine Metabolism
1. Laminaribiase (LMN2)
   H2O + Laminaribiose → 2 D-Glucose  (cytosol)
   Genes: WP_013602023.1 or WP_013602673.1

Inositol phosphate metabolism
1. Myo Inositol 1 phosphate synthase (MI1PS), EC 5.5.1.4
   D-Glucose 6-phosphate → 1D-myo-Inositol 1-phosphate  (cytosol)
   Genes: WP_013601774.1

1 2 Propanediol Catabolism
1. Methylmalonate-semialdehyde dehydrogenase (propanol) (MMSAD2), EC 1.2.1.87
   CoA + NAD+ + Propanal ⇌ H+ + NADH + Propanoyl-CoA  (cytosol)
   Genes: WP_013599676.1

Inositol Metabolism
1. Methylmalonate-semialdehyde dehydrogenase (malonic semialdehyde) (MMSAD3), EC 1.2.1.27
   CoA + Malonate semialdehyde + NAD+ → Acetyl-CoA + CO2 + NADH  (cytosol)
   Genes: WP_013599676.1 or WP_013599997.1

Sugar Metabolism
1. MOTS
   Maltoheptaose → Maltooligosyltrehalose  (cytosol)
   Genes: WP_013601777.1
2. MOTH
   H2O + Maltooligosyltrehalose → Maltopentaose + Trehalose  (cytosol)
   Genes: WP_013601776.1

Energy Metabolism
1. NAD:FAD oxidoreductase (NADFADOR)
   FADH2 + 2 NAD+ + Ferredoxin (reduced form 4:2) ⇌ FAD + 2 NADH + Ferredoxin (oxidized form 4:2)  (cytosol)
   Genes: WP_013601636.1 and WP_013601637.1

Membrane bioenergetics
1. NADH dehydrogenase  Menaquinone 7  no proton (NADH4)
   H+ + NADH + Menaquinone 7 → NAD+ + Menaquinol 7  (cytosol)
   Genes: WP_013601928.1
2. Nitrate reductase (NTR3B)
   2 H+ [cytosol] + Nitrate [cytosol] + Menaquinol 7 [cytosol] → H2O [cytosol] + Nitrite [cytosol] + 2 H+ [extracellular space] + Menaquinone 7 [cytosol]
   Genes: WP_013600393.1 and WP_041652635.1

Nicotinate and nicotinamide metabolism
1. NAPRTase (NAPRT), EC 2.4.2.11
   H+ + Nicotinate + 5-Phospho-alpha-D-ribose 1-diphosphate → Nicotinate D-ribonucleotide + Diphosphate  (cytosol)
   Genes: WP_041652904.1

Other
1. Ammomnium proton dissociation (NH3c)
   H+ + Ammonia ⇌ Ammonium  (cytosol)
   Genes: none (spontaneous)

Biomass and maintenance functions
1. Nucleoside-triphosphatase (ATP) (NTP1), EC 3.6.4.9
   ATP + H2O → ADP + H+ + Phosphate  (cytosol)
   Genes: WP_013599226.1 or WP_013600982.1 or WP_013602660.1
2. ATP maintenance requirement (ATPM), EC 3.6.1.15, 3.6.1.3, 3.6.1.5
   ATP + H2O → ADP + H+ + Phosphate  (cytosol)
   Genes: none (spontaneous)

Arabinogalactan biosynthesis
1. Rhamnosyltransferase (LPS O16 antigen biosynthesis) (O16RHAT)
   DTDP-L-rhamnose + Undecaprenyl diphospho N-acetyl-glucosamine → DTDP + H+ + Rhamanosyl-N-acetylglucosamyl-undecaprenyl diphosphate  (cytosol)
   Genes: WP_013602918.1

Photorespiration/Glyoxylate Degredation
1. Oxalate decarboxylase (OXADC), EC 4.1.1.2
   H+ + Oxalate → CO2 + Formate  (cytosol)

Folate biosynthesis
1. PABB, EC 2.6.1.85
   Chorismate + Ammonium → 4-amino-4-deoxychorismate + H2O  (cytosol)
   Genes: WP_013602666.1

Gluconeogenesis
1. Pyruvate dehydrogenase (lipoamide) (PDHa), EC 1.2.4.1
   H+ + Pyruvate + Lipoamide → CO2 + S-Acetyldihydrolipoamide  (cytosol)
   Genes: WP_013600486.1 and WP_013602055.1
2. Pyruvate dehydrogenase (dihydrolipoamide) reversible (PDHbr), EC 2.3.1.12
   CoA + S-Acetyldihydrolipoamide ⇌ Acetyl-CoA + Dihydrolipoamide  (cytosol)
   Genes: WP_041652011.1

Respiration
1. Polyphosphate kinase (PPK2r)
   ATP + Diphosphate → ADP + Inorganic triphosphate  (cytosol)
   Genes: WP_013601720.1 or WP_013601864.1
2. Polyphosphate kinase (PPKr)
   ATP + Phosphate → ADP + Diphosphate  (cytosol)
   Genes: WP_013601720.1

CoA Biosynthesis
1. 4'-Phosphopantothenate:L-cysteine ligase (PPNCL3), EC 6.3.2.5
   D-4'-Phosphopantothenate + ATP + L-Cysteine → N-((R)-4-Phosphopantothenoyl)-L-cysteine + AMP + H+ + Diphosphate  (cytosol)
   Genes: WP_013601069.1

Raffinose Metabolism
1. Raffinose hydrolyzing enzyme (RAFH), EC 3.2.1.26
   H2O + Raffinose → D-Fructose + Melibiose  (cytosol)
   Genes: WP_013599847.1

Alternate Carbon source
1. Raffinose hydrolase (RAFHpp), EC 3.2.1.26
   H2O + Raffinose → D-Fructose + Melibiose  (periplasm)
   Genes: WP_013599847.1

Cofactor Metabolism
1. SHCHCS
   Isochorismate + Succinic semialdehyde → 2-Succinyl-6-hydroxy-2,4-cyclohexadiene-1-carboxylate + Pyruvate  (cytosol)
   Genes: WP_013601963.1
2. SHCHF2
   Fe2+ + Sirohydrochlorin 2 → 2 H+ + Siroheme  (cytosol)
   Genes: WP_013601941.1

Oxidoreduction of electron transfer metabolites
1. Succinyl-coA reductase (NADPH) (SSCOARy), EC 1.2.1.76
   H+ + NADPH + Succinyl-CoA ⇌ CoA + NADP+ + Succinic semialdehyde  (cytosol)
   Genes: WP_013600352.1

SUCC transport
1. Succinate transport via ABC system (SUCCabc)
   ATP [cytosol] + H2O [cytosol] + Succinate [extracellular space] → ADP [cytosol] + H+ [cytosol] + Phosphate [cytosol] + Succinate [cytosol]
   Genes: WP_013599282.1

Phosphate and sulfur
1. Sulfite reductase  NADPH2 (SULR_1), EC 1.8.1.2
   4 H+ + 3 NADPH + Sulfite → 3 H2O + Hydrogen sulfide + 3 NADP+  (cytosol)

Lipopolysaccharide biosynthesis
1. DTDP-4-dehydrorhamnose reductase (TDPDRRr), EC 1.1.1.133
   DTDP-L-rhamnose + NADP+ ⇌ DTDP-4-dehydro-6-deoxy-L-mannose + H+ + NADPH  (cytosol)
   Genes: WP_013601567.1

Cofactor and Prosthetic Group Metabolism
1. Hydrogen peroxide reductase (thioredoxin) (THIORDXi), EC 1.11.1.16
   Hydrogen peroxide + Reduced thioredoxin → 2 H2O + Oxidized thioredoxin  (cytosol)
   Genes: (WP_013600522.1 and WP_013601457.1) or (WP_013601457.1 and WP_013601901.1) or (WP_013601457.1 and WP_013602652.1) or (WP_013601457.1 and WP_013602938.1)

Tryptophan metabolism
1. Tryptophan transaminase (TRPTA), EC 2.6.1.27
   2-Oxoglutarate + L-Tryptophan ⇌ L-Glutamate + Indolepyruvate  (cytosol)
   Genes: WP_013601711.1 or WP_013601962.1 or WP_013602813.1 or WP_041652012.1

Aminosugar metabolism
1. UDP-N-acetyl-D-glucosamine 2-epimerase (Hydrolysis) (UAG2EMA), EC 5.1.3.7
   H2O + UDP-N-acetyl-D-glucosamine → N-Acetyl-D-mannosamine + H+ + UDP  (cytosol)
   Genes: WP_013601591.1

UREA CYCLE
1. Urease (UREA), EC 3.5.1.5
   2 H+ + H2O + Urea → CO2 + 2 Ammonium  (cytosol)
   Genes: (WP_013599529.1 and WP_013599530.1 and WP_013599531.1) or (WP_013599529.1 and WP_013599530.1 and WP_013599531.1 and WP_013599532.1 and WP_013599533.1 and WP_013599534.1 and WP_013599535.1)